Glycolysis in Clostridium saccharolyticum WM1

Genome GCF_000144625.1 (Clostridia); 12 of 18 orthologous groups present.

- Pgi, Glucose-6-phosphate isomerase (COG0166; EC 5.3.1.9): CLOSA_RS00335 (WP_013270800.1, 448 aa)
- OxdD, Oxalate decarboxylase/archaeal phosphoglucose isomerase (COG2140; EC 5.3.1.9): CLOSA_RS15105 (WP_013273632.1, 182 aa), CLOSA_RS15110 (WP_041708658.1, 258 aa)
- PfkA, 6-phosphofructokinase, ATP- or PPi-dependent (COG0205; EC 2.7.1.11;EC 2.7.1.90): CLOSA_RS00920 (WP_013270916.1, 359 aa), CLOSA_RS05600 (WP_013271801.1, 324 aa), CLOSA_RS11470 (WP_013272937.1, 405 aa)
- RbsK, 6-phosphofructokinase, ribokinase family (COG0524; EC 2.7.1.11): CLOSA_RS07425 (WP_013272153.1, 264 aa), CLOSA_RS07460 (WP_013272160.1, 261 aa), CLOSA_RS08390 (WP_013272342.1, 343 aa), CLOSA_RS08395 (WP_013272343.1, 341 aa), CLOSA_RS09610 (WP_013272568.1, 314 aa), CLOSA_RS15200 (WP_013273651.1, 371 aa), CLOSA_RS16400 (WP_013273870.1, 297 aa), CLOSA_RS16450 (WP_278146430.1, 646 aa), CLOSA_RS18340 (WP_013274232.1, 272 aa), CLOSA_RS19895 (WP_013274529.1, 344 aa), CLOSA_RS20255 (WP_013274600.1, 277 aa), CLOSA_RS21115 (WP_013274762.1, 303 aa)
- Pfk2, ADP-dependent 6-phosphofructokinase (COG4809; EC 2.7.1.146): CLOSA_RS03120 (WP_013271331.1, 452 aa)
- Fba, Fructose bisphosphate aldolase, class II (COG0191; EC 4.1.2.13): CLOSA_RS02415 (WP_013271200.1, 287 aa), CLOSA_RS03115 (WP_013271330.1, 285 aa), CLOSA_RS06280 (WP_041708939.1, 294 aa), CLOSA_RS15195 (WP_013273650.1, 286 aa), CLOSA_RS19905 (WP_013274531.1, 282 aa)
- TpiA, Triosephosphate isomerase (COG0149; EC 5.3.1.1): CLOSA_RS04305 (WP_013271548.1, 250 aa)
- GapA, Glyceraldehyde-3-phosphate dehydrogenase (COG0057; EC 1.2.1.12): CLOSA_RS04295 (WP_013271546.1, 343 aa)
- Pgk, 3-phosphoglycerate kinase (COG0126; EC 2.7.2.3): CLOSA_RS04300 (WP_013271547.1, 403 aa)
- GpmI, Phosphoglycerate mutase, BPG-independent (COG0696; EC 5.4.2.12): CLOSA_RS04310 (WP_013271549.1, 512 aa)
- Eno, Enolase (COG0148; EC 4.2.1.11): CLOSA_RS11180 (WP_081443020.1, 403 aa), CLOSA_RS12360 (WP_041708629.1, 432 aa)
- PykF, Pyruvate kinase (COG0469; EC 2.7.1.40): CLOSA_RS03510 (WP_013271393.1, 478 aa)
Not found in this genome: Glk (COG0837), Hxk (COG5026), Fba1 (COG3588), FbaB (COG1830), GpmA (COG0588), ApgM (COG3635)
